Pathway: Phosphotransferase system (PTS) - Dyella japonica
KEGG pathway dja02060
Organism: Dyella japonica (Prokaryotes > Bacteria > other Gammaproteobacteria > Dyella)
Derived from the reference map by orthology, which does not show that the pathway is active here.
Class: Environmental Information Processing > Membrane transport

Interactions and regulation (reference wiring, genes placed by orthology)
- Key: -> activation, -| inhibition, => induced expression, =| repressed expression, --- binding, -+- dissociation, ..> indirect effect, -/- lost interaction, ... state change.
- HY57_07550 [ptsI] -> HY57_07555 [ptsH] (phosphorylation)
- HY57_07555 [ptsH] -> HY57_07560 [manXa] (phosphorylation)
- HY57_07560 [manXa] is linked to D-Mannose 6-phosphate (relation type not given)
- D-Mannose is linked to HY57_07560 [manXa] (relation type not given)

Genes
- HY57_07550: phosphoenolpyruvate-protein phosphotransferase [K08483; EC 2.7.3.9]
- HY57_07555: phosphocarrier protein HPr [K02784]
- HY57_07560: PTS system fructose IIA component family protein [K02793; EC 2.7.1.191]
